Acetyl-CoA biosynthesis in Aquabacterium olei

Class: Metabolic intermediate biosynthesis. Proteins placed by automatic annotation (unreviewed entries).

Sub-pathway: acetyl-CoA from acetate
Step 1 of 2: acetate kinase (EC 2.7.2.1). Genes: ackA (DEH84_15030, A0A2U8FUP5)
  acetate + ATP = acetyl phosphate + ADP [RHEA:11352]
